Regulon: LOC104821487 targets (part 1 of 2)
Species: Tarenaya hassleriana
Database: PlantRegMap
Product: protein LATERAL ORGAN BOUNDARIES
Method: promoter scan with the factor's binding motif, no further support

Genes with the motif in their promoter (2705):
LOC104798331, LOC104798342, LOC104798347, LOC104798352, LOC104798371, LOC104798389, LOC104798419, LOC104798428, LOC104798452, LOC104798459, LOC104798469, LOC104798472, LOC104798484, LOC104798485, LOC104798492, LOC104798510, LOC104798516, LOC104798526, LOC104798536, LOC104798565, LOC104798567, LOC104798582, LOC104798589, LOC104798618, LOC104798619,
LOC104798622, LOC104798646, LOC104798669, LOC104798681, LOC104798682, LOC104798687, LOC104798691, LOC104798694, LOC104798696, LOC104798703, LOC104798716, LOC104798722, LOC104798731, LOC104798740, LOC104798783, LOC104798785, LOC104798793, LOC104798799, LOC104798822, LOC104798824, LOC104798830, LOC104798835, LOC104798836, LOC104798840, LOC104798856,
LOC104798860, LOC104798866, LOC104798870, LOC104798881, LOC104798883, LOC104798887, LOC104798891, LOC104798916, LOC104798918, LOC104798922, LOC104798927, LOC104798932, LOC104798934, LOC104798940, LOC104798952, LOC104798968, LOC104798992, LOC104799010, LOC104799019, LOC104799026, LOC104799037, LOC104799038, LOC104799042, LOC104799044, LOC104799049,
LOC104799050, LOC104799069, LOC104799088, LOC104799099, LOC104799103, LOC104799110, LOC104799134, LOC104799144, LOC104799153, LOC104799179, LOC104799186, LOC104799196, LOC104799223, LOC104799228, LOC104799236, LOC104799246, LOC104799257, LOC104799272, LOC104799288, LOC104799293, LOC104799315, LOC104799320, LOC104799326, LOC104799340, LOC104799354,
LOC104799357, LOC104799372, LOC104799418, LOC104799429, LOC104799432, LOC104799449, LOC104799450, LOC104799455, LOC104799467, LOC104799475, LOC104799479, LOC104799487, LOC104799488, LOC104799498, LOC104799523, LOC104799574, LOC104799576, LOC104799578, LOC104799582, LOC104799587, LOC104799627, LOC104799643, LOC104799647, LOC104799654, LOC104799670,
LOC104799684, LOC104799698, LOC104799741, LOC104799764, LOC104799770, LOC104799777, LOC104799781, LOC104799811, LOC104799813, LOC104799814, LOC104799825, LOC104799831, LOC104799833, LOC104799852, LOC104799862, LOC104799866, LOC104799891, LOC104799892, LOC104799895, LOC104799942, LOC104799967, LOC104799982, LOC104800002, LOC104800003, LOC104800012,
LOC104800019, LOC104800020, LOC104800023, LOC104800026, LOC104800033, LOC104800038, LOC104800040, LOC104800053, LOC104800057, LOC104800060, LOC104800075, LOC104800083, LOC104800095, LOC104800100, LOC104800116, LOC104800117, LOC104800132, LOC104800133, LOC104800134, LOC104800140, LOC104800147, LOC104800187, LOC104800192, LOC104800193, LOC104800217,
LOC104800220, LOC104800223, LOC104800234, LOC104800249, LOC104800268, LOC104800270, LOC104800274, LOC104800292, LOC104800297, LOC104800302, LOC104800315, LOC104800329, LOC104800338, LOC104800339, LOC104800340, LOC104800371, LOC104800378, LOC104800388, LOC104800401, LOC104800403, LOC104800415, LOC104800430, LOC104800433, LOC104800473, LOC104800475,
LOC104800481, LOC104800491, LOC104800494, LOC104800509, LOC104800510, LOC104800512, LOC104800513, LOC104800525, LOC104800528, LOC104800541, LOC104800549, LOC104800550, LOC104800557, LOC104800575, LOC104800579, LOC104800580, LOC104800582, LOC104800624, LOC104800625, LOC104800627, LOC104800636, LOC104800661, LOC104800696, LOC104800705, LOC104800708,
LOC104800715, LOC104800752, LOC104800761, LOC104800775, LOC104800779, LOC104800792, LOC104800806, LOC104800808, LOC104800810, LOC104800830, LOC104800838, LOC104800889, LOC104800916, LOC104800940, LOC104800941, LOC104800944, LOC104800984, LOC104800987, LOC104800993, LOC104801016, LOC104801020, LOC104801043, LOC104801049, LOC104801062, LOC104801065,
LOC104801075, LOC104801100, LOC104801102, LOC104801105, LOC104801106, LOC104801126, LOC104801127, LOC104801129, LOC104801136, LOC104801141, LOC104801147, LOC104801148, LOC104801173, LOC104801187, LOC104801208, LOC104801220, LOC104801231, LOC104801235, LOC104801243, LOC104801246, LOC104801249, LOC104801250, LOC104801259, LOC104801272, LOC104801274,
LOC104801276, LOC104801277, LOC104801305, LOC104801337, LOC104801354, LOC104801396, LOC104801408, LOC104801422, LOC104801441, LOC104801442, LOC104801446, LOC104801456, LOC104801457, LOC104801465, LOC104801469, LOC104801481, LOC104801521, LOC104801523, LOC104801531, LOC104801539, LOC104801556, LOC104801562, LOC104801576, LOC104801589, LOC104801599,
LOC104801602, LOC104801611, LOC104801613, LOC104801619, LOC104801627, LOC104801634, LOC104801636, LOC104801638, LOC104801653, LOC104801669, LOC104801686, LOC104801687, LOC104801688, LOC104801707, LOC104801709, LOC104801711, LOC104801718, LOC104801721, LOC104801723, LOC104801726, LOC104801730, LOC104801735, LOC104801754, LOC104801760, LOC104801775,
LOC104801781, LOC104801793, LOC104801801, LOC104801802, LOC104801811, LOC104801822, LOC104801823, LOC104801824, LOC104801860, LOC104801866, LOC104801873, LOC104801875, LOC104801882, LOC104801903, LOC104801905, LOC104801908, LOC104801914, LOC104801929, LOC104801934, LOC104801944, LOC104801958, LOC104801966, LOC104801982, LOC104801984, LOC104801995,
LOC104802017, LOC104802019, LOC104802071, LOC104802085, LOC104802099, LOC104802101, LOC104802102, LOC104802116, LOC104802153, LOC104802157, LOC104802158, LOC104802167, LOC104802174, LOC104802176, LOC104802180, LOC104802209, LOC104802213, LOC104802228, LOC104802233, LOC104802241, LOC104802244, LOC104802245, LOC104802266, LOC104802276, LOC104802317,
LOC104802338, LOC104802340, LOC104802366, LOC104802373, LOC104802398, LOC104802451, LOC104802457, LOC104802478, LOC104802516, LOC104802534, LOC104802544, LOC104802550, LOC104802554, LOC104802559, LOC104802567, LOC104802568, LOC104802574, LOC104802575, LOC104802577, LOC104802600, LOC104802601, LOC104802606, LOC104802608, LOC104802615, LOC104802638,
LOC104802642, LOC104802644, LOC104802655, LOC104802664, LOC104802666, LOC104802669, LOC104802714, LOC104802716, LOC104802731, LOC104802750, LOC104802756, LOC104802766, LOC104802774, LOC104802791, LOC104802796, LOC104802822, LOC104802824, LOC104802827, LOC104802829, LOC104802830, LOC104802844, LOC104802850, LOC104802873, LOC104802880, LOC104802883,
LOC104802893, LOC104802895, LOC104802901, LOC104802925, LOC104802950, LOC104802952, LOC104802953, LOC104802960, LOC104802962, LOC104802966, LOC104802993, LOC104802999, LOC104803002, LOC104803013, LOC104803014, LOC104803027, LOC104803031, LOC104803043, LOC104803054, LOC104803063, LOC104803065, LOC104803067, LOC104803078, LOC104803081, LOC104803085,
LOC104803115, LOC104803116, LOC104803121, LOC104803123, LOC104803129, LOC104803135, LOC104803138, LOC104803156, LOC104803157, LOC104803170, LOC104803171, LOC104803185, LOC104803186, LOC104803191, LOC104803203, LOC104803230, LOC104803237, LOC104803248, LOC104803250, LOC104803251, LOC104803256, LOC104803270, LOC104803306, LOC104803312, LOC104803356,
LOC104803387, LOC104803392, LOC104803393, LOC104803406, LOC104803421, LOC104803422, LOC104803427, LOC104803431, LOC104803452, LOC104803465, LOC104803466, LOC104803480, LOC104803501, LOC104803506, LOC104803509, LOC104803526, LOC104803527, LOC104803538, LOC104803539, LOC104803546, LOC104803553, LOC104803566, LOC104803573, LOC104803585, LOC104803586,
LOC104803602, LOC104803618, LOC104803620, LOC104803626, LOC104803641, LOC104803661, LOC104803669, LOC104803727, LOC104803734, LOC104803748, LOC104803779, LOC104803831, LOC104803850, LOC104803865, LOC104803875, LOC104803889, LOC104803891, LOC104803894, LOC104803896, LOC104803905, LOC104803923, LOC104803948, LOC104803961, LOC104803962, LOC104803963,
LOC104803967, LOC104803970, LOC104803972, LOC104803974, LOC104803986, LOC104803991, LOC104804003, LOC104804019, LOC104804038, LOC104804039, LOC104804044, LOC104804051, LOC104804053, LOC104804058, LOC104804064, LOC104804065, LOC104804075, LOC104804076, LOC104804077, LOC104804087, LOC104804110, LOC104804115, LOC104804136, LOC104804141, LOC104804157,
LOC104804174, LOC104804180, LOC104804183, LOC104804222, LOC104804264, LOC104804265, LOC104804267, LOC104804291, LOC104804295, LOC104804296, LOC104804305, LOC104804332, LOC104804339, LOC104804342, LOC104804343, LOC104804357, LOC104804367, LOC104804368, LOC104804375, LOC104804380, LOC104804413, LOC104804435, LOC104804443, LOC104804446, LOC104804459,
LOC104804476, LOC104804511, LOC104804513, LOC104804519, LOC104804520, LOC104804526, LOC104804531, LOC104804545, LOC104804551, LOC104804553, LOC104804570, LOC104804576, LOC104804586, LOC104804609, LOC104804618, LOC104804621, LOC104804629, LOC104804631, LOC104804635, LOC104804636, LOC104804637, LOC104804639, LOC104804640, LOC104804641, LOC104804642,
LOC104804649, LOC104804654, LOC104804659, LOC104804660, LOC104804681, LOC104804698, LOC104804727, LOC104804736, LOC104804759, LOC104804766, LOC104804771, LOC104804784, LOC104804787, LOC104804790, LOC104804807, LOC104804826, LOC104804833, LOC104804835, LOC104804853, LOC104804859, LOC104804883, LOC104804889, LOC104804891, LOC104804896, LOC104804901,
LOC104804906, LOC104804912, LOC104804933, LOC104804946, LOC104804956, LOC104804962, LOC104804966, LOC104804967, LOC104804973, LOC104804989, LOC104804994, LOC104804995, LOC104805005, LOC104805007, LOC104805008, LOC104805016, LOC104805052, LOC104805063, LOC104805066, LOC104805089, LOC104805112, LOC104805114, LOC104805126, LOC104805130, LOC104805133,
LOC104805134, LOC104805135, LOC104805142, LOC104805151, LOC104805152, LOC104805194, LOC104805256, LOC104805278, LOC104805314, LOC104805316, LOC104805322, LOC104805324, LOC104805327, LOC104805328, LOC104805329, LOC104805351, LOC104805355, LOC104805364, LOC104805419, LOC104805464, LOC104805476, LOC104805486, LOC104805500, LOC104805502, LOC104805511,
LOC104805532, LOC104805533, LOC104805563, LOC104805570, LOC104805576, LOC104805581, LOC104805583, LOC104805593, LOC104805595, LOC104805624, LOC104805630, LOC104805642, LOC104805645, LOC104805649, LOC104805653, LOC104805655, LOC104805660, LOC104805676, LOC104805679, LOC104805680, LOC104805693, LOC104805699, LOC104805709, LOC104805721, LOC104805726,
LOC104805746, LOC104805768, LOC104805778, LOC104805786, LOC104805799, LOC104805801, LOC104805834, LOC104805851, LOC104805865, LOC104805889, LOC104805893, LOC104805903, LOC104805907, LOC104805911, LOC104805923, LOC104805924, LOC104805938, LOC104805943, LOC104805946, LOC104805954, LOC104805971, LOC104805972, LOC104805975, LOC104805980, LOC104805987,
LOC104805993, LOC104806011, LOC104806020, LOC104806022, LOC104806024, LOC104806031, LOC104806055, LOC104806058, LOC104806066, LOC104806073, LOC104806087, LOC104806089, LOC104806098, LOC104806119, LOC104806129, LOC104806153, LOC104806159, LOC104806167, LOC104806168, LOC104806181, LOC104806189, LOC104806195, LOC104806201, LOC104806202, LOC104806233,
LOC104806236, LOC104806240, LOC104806245, LOC104806258, LOC104806274, LOC104806275, LOC104806276, LOC104806278, LOC104806290, LOC104806330, LOC104806337, LOC104806340, LOC104806345, LOC104806362, LOC104806371, LOC104806372, LOC104806390, LOC104806404, LOC104806407, LOC104806409, LOC104806412, LOC104806415, LOC104806420, LOC104806431, LOC104806444,
LOC104806458, LOC104806464, LOC104806478, LOC104806490, LOC104806491, LOC104806497, LOC104806519, LOC104806521, LOC104806530, LOC104806531, LOC104806572, LOC104806587, LOC104806595, LOC104806616, LOC104806620, LOC104806624, LOC104806640, LOC104806664, LOC104806666, LOC104806689, LOC104806690, LOC104806699, LOC104806717, LOC104806723, LOC104806750,
LOC104806764, LOC104806766, LOC104806773, LOC104806793, LOC104806804, LOC104806819, LOC104806822, LOC104806829, LOC104806854, LOC104806855, LOC104806862, LOC104806864, LOC104806882, LOC104806898, LOC104806901, LOC104806916, LOC104806932, LOC104806935, LOC104806936, LOC104806947, LOC104806984, LOC104806987, LOC104806997, LOC104807002, LOC104807005,
LOC104807011, LOC104807022, LOC104807027, LOC104807029, LOC104807034, LOC104807040, LOC104807044, LOC104807051, LOC104807056, LOC104807087, LOC104807088, LOC104807106, LOC104807107, LOC104807111, LOC104807118, LOC104807138, LOC104807142, LOC104807147, LOC104807159, LOC104807210, LOC104807219, LOC104807228, LOC104807245, LOC104807246, LOC104807260,
LOC104807271, LOC104807275, LOC104807285, LOC104807290, LOC104807291, LOC104807325, LOC104807337, LOC104807345, LOC104807352, LOC104807361, LOC104807363, LOC104807382, LOC104807386, LOC104807399, LOC104807401, LOC104807403, LOC104807405, LOC104807413, LOC104807432, LOC104807437, LOC104807447, LOC104807474, LOC104807487, LOC104807495, LOC104807510,
LOC104807512, LOC104807516, LOC104807523, LOC104807538, LOC104807544, LOC104807556, LOC104807569, LOC104807590, LOC104807595, LOC104807615, LOC104807618, LOC104807631, LOC104807657, LOC104807660, LOC104807679, LOC104807680, LOC104807681, LOC104807682, LOC104807705, LOC104807722, LOC104807731, LOC104807737, LOC104807738, LOC104807749, LOC104807761,
LOC104807777, LOC104807781, LOC104807782, LOC104807784, LOC104807789, LOC104807794, LOC104807800, LOC104807828, LOC104807831, LOC104807835, LOC104807837, LOC104807839, LOC104807843, LOC104807847, LOC104807851, LOC104807863, LOC104807868, LOC104807872, LOC104807885, LOC104807892, LOC104807893, LOC104807895, LOC104807905, LOC104807908, LOC104807909,
LOC104807922, LOC104807925, LOC104807951, LOC104807952, LOC104807972, LOC104807987, LOC104807990, LOC104807997, LOC104808005, LOC104808014, LOC104808015, LOC104808027, LOC104808043, LOC104808060, LOC104808074, LOC104808081, LOC104808087, LOC104808093, LOC104808150, LOC104808206, LOC104808225, LOC104808227, LOC104808236, LOC104808243, LOC104808274,
LOC104808285, LOC104808287, LOC104808299, LOC104808306, LOC104808315, LOC104808324, LOC104808325, LOC104808337, LOC104808338, LOC104808339, LOC104808340, LOC104808344, LOC104808375, LOC104808378, LOC104808396, LOC104808420, LOC104808421, LOC104808422, LOC104808425, LOC104808435, LOC104808439, LOC104808445, LOC104808453, LOC104808460, LOC104808465,
LOC104808466, LOC104808488, LOC104808496, LOC104808502, LOC104808542, LOC104808545, LOC104808563, LOC104808564, LOC104808573, LOC104808575, LOC104808590, LOC104808607, LOC104808636, LOC104808641, LOC104808644, LOC104808673, LOC104808680, LOC104808713, LOC104808716, LOC104808732, LOC104808750, LOC104808752, LOC104808760, LOC104808763, LOC104808768,
LOC104808776, LOC104808792, LOC104808809, LOC104808814, LOC104808827, LOC104808835, LOC104808849, LOC104808852, LOC104808854, LOC104808856, LOC104808857, LOC104808880, LOC104808888, LOC104808895, LOC104808899, LOC104808911, LOC104808925, LOC104808927, LOC104808948, LOC104808974, LOC104808990, LOC104809011, LOC104809029, LOC104809037, LOC104809039,
LOC104809041, LOC104809049, LOC104809062, LOC104809077, LOC104809080, LOC104809088, LOC104809093, LOC104809095, LOC104809096, LOC104809117, LOC104809127, LOC104809130, LOC104809150, LOC104809156, LOC104809165, LOC104809168, LOC104809174, LOC104809205, LOC104809206, LOC104809208, LOC104809223, LOC104809229, LOC104809230, LOC104809238, LOC104809239,
LOC104809242, LOC104809280, LOC104809302, LOC104809323, LOC104809335, LOC104809337, LOC104809347, LOC104809392, LOC104809415, LOC104809416, LOC104809417, LOC104809439, LOC104809444, LOC104809449, LOC104809453, LOC104809457, LOC104809476, LOC104809491, LOC104809541, LOC104809542, LOC104809551, LOC104809569, LOC104809576, LOC104809587, LOC104809591,
LOC104809622, LOC104809628, LOC104809662, LOC104809664, LOC104809673, LOC104809683, LOC104809691, LOC104809695, LOC104809727, LOC104809730, LOC104809734, LOC104809738, LOC104809757, LOC104809759, LOC104809760, LOC104809761, LOC104809771, LOC104809773, LOC104809779, LOC104809783, LOC104809808, LOC104809818, LOC104809828, LOC104809829, LOC104809845,
LOC104809850, LOC104809858, LOC104809861, LOC104809890, LOC104809922, LOC104809939, LOC104809943, LOC104809956, LOC104809983, LOC104809986, LOC104809988, LOC104809994, LOC104809996, LOC104809999, LOC104810025, LOC104810034, LOC104810039, LOC104810049, LOC104810053, LOC104810059, LOC104810061, LOC104810065, LOC104810113, LOC104810121, LOC104810122,
LOC104810140, LOC104810150, LOC104810156, LOC104810161, LOC104810166, LOC104810170, LOC104810196, LOC104810198, LOC104810209, LOC104810213, LOC104810219, LOC104810234, LOC104810236, LOC104810243, LOC104810256, LOC104810271, LOC104810296, LOC104810297, LOC104810321, LOC104810328, LOC104810330, LOC104810374, LOC104810394, LOC104810418, LOC104810461,
LOC104810481, LOC104810482, LOC104810483, LOC104810495, LOC104810527, LOC104810540, LOC104810541, LOC104810542, LOC104810580, LOC104810581, LOC104810586, LOC104810593, LOC104810603, LOC104810606, LOC104810609, LOC104810610, LOC104810619, LOC104810635, LOC104810643, LOC104810652, LOC104810670, LOC104810676, LOC104810732, LOC104810757, LOC104810778,
LOC104810785, LOC104810795, LOC104810797, LOC104810798, LOC104810817, LOC104810818, LOC104810819, LOC104810828, LOC104810829, LOC104810835, LOC104810882, LOC104810889, LOC104810890, LOC104810895, LOC104810921, LOC104810923, LOC104810930, LOC104810939, LOC104810974, LOC104810977, LOC104810978, LOC104810982, LOC104811010, LOC104811038, LOC104811045,
LOC104811063, LOC104811066, LOC104811079, LOC104811089, LOC104811090, LOC104811098, LOC104811102, LOC104811107, LOC104811134, LOC104811144, LOC104811148, LOC104811155, LOC104811183, LOC104811194, LOC104811230, LOC104811270, LOC104811278, LOC104811295, LOC104811309, LOC104811311, LOC104811314, LOC104811322, LOC104811344, LOC104811348, LOC104811354,
LOC104811362, LOC104811369, LOC104811372, LOC104811383, LOC104811389, LOC104811407, LOC104811413, LOC104811421, LOC104811423, LOC104811499, LOC104811502, LOC104811506, LOC104811514, LOC104811515, LOC104811517, LOC104811528, LOC104811568, LOC104811602, LOC104811615, LOC104811618, LOC104811623, LOC104811624, LOC104811633, LOC104811635, LOC104811641,
LOC104811664, LOC104811676, LOC104811677, LOC104811679, LOC104811682, LOC104811691, LOC104811697, LOC104811699, LOC104811711, LOC104811716, LOC104811734, LOC104811780, LOC104811789, LOC104811797, LOC104811817, LOC104811841, LOC104811846, LOC104811884, LOC104811891, LOC104811914, LOC104811915, LOC104811959, LOC104812008, LOC104812013, LOC104812021,
LOC104812034, LOC104812097, LOC104812099, LOC104812128, LOC104812134, LOC104812142, LOC104812171, LOC104812172, LOC104812181, LOC104812182, LOC104812195, LOC104812203, LOC104812206, LOC104812241, LOC104812260, LOC104812263, LOC104812266, LOC104812269, LOC104812271, LOC104812303, LOC104812321, LOC104812322, LOC104812344, LOC104812358, LOC104812386,
LOC104812392, LOC104812395, LOC104812400, LOC104812413, LOC104812422, LOC104812472, LOC104812494, LOC104812495, LOC104812499, LOC104812517, LOC104812519, LOC104812523, LOC104812528, LOC104812529, LOC104812535, LOC104812551, LOC104812557, LOC104812562, LOC104812569, LOC104812580, LOC104812590, LOC104812592, LOC104812613, LOC104812617, LOC104812709,
LOC104812723, LOC104812730, LOC104812731, LOC104812735, LOC104812790, LOC104812804, LOC104812811, LOC104812816, LOC104812825, LOC104812832, LOC104812855, LOC104812881, LOC104812904, LOC104812915, LOC104812916, LOC104812927, LOC104812931, LOC104812936, LOC104812941, LOC104812943, LOC104812945, LOC104812949, LOC104812964, LOC104812973, LOC104813000
